Propanoate degradation in Streptomyces variegatus

Class: Organic acid metabolism. Proteins placed by automatic annotation (unreviewed entries).

Member: aconitate hydratase (EC 4.2.1.3). Genes: acnA (UK15_10995, A0A0M2GP04)
  citrate = D-threo-isocitrate [RHEA:10336]
Member: 3-isopropylmalate dehydratase (EC 4.2.1.33). Genes: leuC (UK15_19755, A0A0M2GJ83)
  (2R,3S)-3-isopropylmalate = (2S)-2-isopropylmalate [RHEA:32287]
